DUMP biosynthesis in Nocardioides gansuensis

Class: Pyrimidine metabolism. Proteins placed by automatic annotation (unreviewed entries).

Sub-pathway: dUMP from dCTP
Step 1 of 1: dCTP deaminase (dUMP-forming) (EC 3.5.4.30). Genes: dcd (DDE18_01395, A0A2T8FF14)
  dCTP + 2 H2O = dUMP + NH4(+) + diphosphate [RHEA:19205]

Sub-pathway: dUMP from dCTP (dUTP route)
Step 2 of 2: dUTP diphosphatase (EC 3.6.1.23). Genes: dut (DDE18_05145, A0A2T8FDD8)
  dUTP + H2O = dUMP + diphosphate + H(+) [RHEA:10248]
